Organism: Quercus suber
Source: CorkoakCyc enzyme list, placed on PMN pathways by enzyme name (computationally predicted pathway/genome database)

Steps:
1. (3S)-2,3-epoxy-2,3-dihydrosqualene => cycloartenol (EC 5.4.99.8)
   enzyme: cycloartenol synthase, encoded by LOC111985651, LOC111985655, LOC111985726

Genes (3): LOC111985651, LOC111985655, LOC111985726

This is the pathway cycloartenol biosynthesis

Identifier: PWY-8028
Pathway class: Sterol Biosynthesis; Triterpenoid Biosynthesis
Linked pathways: cycloartenol -> ergosterol biosynthesis II; (3S)-2,3-epoxy-2,3-dihydrosqualene -> epoxysqualene biosynthesis
Evidence in the reference record: experimental
References: PMID 18154734

Summary (from the reference record of this pathway):
Oxidosqualene cyclases (OSCs) are among the most conserved sterol bosynthetic enzymes at the sequence level, and homologues have been detected in all species capable of sterol synthesis. There are two main types of sterols-producing OSCs based on the end product of the cyclization: EC 5.4.99.7, lanosterol synthase, which is found in animals, fungi, choanozoa, trypanosomatids, dinoflagellates, and some bacteria such as Methylococcus capsulatus; and EC 5.4.99.8, cycloartenol synthase, which is found in higher plants, red and green algae, amoebozoa, diatoms, euglenids, heterolobosea and some bacteria such as Stigmatella aurantiaca (see cycloartenol biosynthesis) [PMID 12519197, 24596261]. A rare third type is EC 5.4.99.47, parkeol synthase [PMID 21526825]. The reaction catalyzed by OSCs is remarkably complex [PMID 16754609]. The key steps in the cyclization include: 1. Positioning of squalene 2,3-epoxide in a prefolded configuration within the active site. 2. Protonation of the epoxide group by a catalytic acid. 3. Ring formation, during which cation intermediates are stabilized by cation–π interactions with aromatic residues of the active site, followed by migration of the cation out to C20. 4. Skeletal rearrangement via hydride- and methyl-shifts (largely spontaneous) as the proton migrates back to a region of high π-electron density around the B/C rings. 5. Deprotonation by basic residues to quench the final protosteryl cation; the position of the deprotonation determines the OSC product (lanosterol versus cycloartenol). It has been proposed that the ancestral sterol biosynthesis pathway produced cycloartenol as a final product, and that the evolution of the pathway beyond cycloartenol took place only as a result of the rising concentrations of oxygen in the atmosphere following the onset of photosynthesis [PMID 9383366].
